8128 (GEMsforTrophicLevels): Vitamin D metabolism
Organism: Oreochromis niloticus
34 reactions and 8 genes.

1. HMR_2117, EC 1.14.13.-
   H+ + NADPH + O2 + vitamin D3 → calcidiol + H2O + NADP+  (mitochondria)
   Genes: cyp27a1.1
   Evidence: PMID 7937829

2. HMR_2130, EC 1.14.13.-
   23s,25-dihydroxyvitamin D3 + H2O + NADP+ ⇌ calcidiol + H+ + NADPH + O2  (mitochondria)
   Genes: cyp4v2a or coq6
   Evidence: PMID 11012668

3. HMR_2138, EC 1.14.13.126
   calcidiol + H+ + NADPH + O2 → (24R)-24,25-dihydroxycalciol + H2O + NADP+  (mitochondria)
   Genes: cyp24a1
   Evidence: PMID 12466393, 12485911

4. HMR_2140, EC 1.14.13.126
   (24R)-24,25-dihydroxycalciol + H+ + NADH + O2 → calcitetrol + H2O + NAD+  (mitochondria)
   Genes: cyp24a1

5. HMR_2143, EC 1.14.13.-
   calcitetrol + H+ + NADPH + O2 → 24-oxo-1alpha,25-dihydroxyvitamin D3 + 2 H2O + NADP+  (mitochondria)
   Genes: cyp4v2a or coq6

6. HMR_2145, EC 1.14.13.-
   24-oxo-1alpha,25-dihydroxyvitamin D3 + H+ + NADPH + O2 → 24-oxo-1alpha,23,25-trihydroxyvitamin D3 + H2O + NADP+  (mitochondria)
   Genes: cyp4v2a or coq6
   Evidence: PMID 11012668

7. HMR_8006
   (24R)-24,25-dihydroxycalciol + H+ + NADPH + O2 → calcitetrol + H2O + NADP+  (mitochondria)

8. RE1309, EC 3.4.24.16
   (24R)-24,25-dihydroxycalciol + H+ + NADH + O2 → 23S,25,26-trihydroxyvitamin D3 + H2O + NAD+  (mitochondria)
   Genes: cyp24a1
   Evidence: PMID 11012668

9. HMR_2134, EC 1.14.13.-
   23S,25,26-trihydroxyvitamin D3 + O2 → 25-hydroxyvitamin D3-26,23-lactol + H2O2  (mitochondria)
   Genes: cyp4v2a or coq6
   Evidence: PMID 11012668

10. HMR_2136, EC 1.14.13.-
   25-hydroxyvitamin D3-26,23-lactol + O2 → 25-hydroxyvitamin D3-26,23-lactone + H2O2  (mitochondria)
   Genes: cyp4v2a or coq6
   Evidence: PMID 11012668

11. HMR_8008
   calcidiol + H+ + NADPH + O2 → calcitriol + H2O + NADP+  (mitochondria)
   Genes: LOC100705231 and cubn and cyp27b1

12. HMR_2132, EC 1.14.13.-
   23s,25-dihydroxyvitamin D3 + H+ + NADH + O2 → 23S,25,26-trihydroxyvitamin D3 + H2O + NAD+  (mitochondria)
   Genes: cyp4v2a or coq6
   Evidence: PMID 11012668

13. HMR_7996, EC 1.14.13.15
   H+ + NADPH + O2 + vitamin D2 → 25-hydroxyvitamin D2 + H2O + NADP+  (mitochondria)
   Genes: cyp27a1.1

14. HMR_7999, EC 1.14.13.126
   25-hydroxyvitamin D2 + H+ + NADPH + O2 → 24R,25-dihyoxyvitamin D2 + H2O + NADP+  (mitochondria)
   Genes: cyp24a1

15. HMR_8003
   24R,25-dihyoxyvitamin D2 + H+ + NADPH + O2 → 1-alpha,24R,25-trihydroxyvitamin D2 + H2O + NADP+  (mitochondria)

16. HMR_8004
   25-hydroxyvitamin D2 + H+ + NADPH + O2 → 1-alpha,25-dihydroxyvitamin D2 + H2O + NADP+  (mitochondria)
   Genes: LOC100705231 and cubn and cyp27b1

17. HMR_8005
   1-alpha,25-dihydroxyvitamin D2 + H+ + NADPH + O2 → 1-alpha,24R,25-trihydroxyvitamin D2 + H2O + NADP+  (mitochondria)

18. HMR_8012
   lumisterol 3 ⇌ previtamin D3  (cytosol)

19. HMR_8011
   previtamin D3 ⇌ provitamin D3  (cytosol)

20. HMR 2114
   provitamin D3 → vitamin D3  (cytosol)

21. HMR_2115, EC 1.14.13.159
   H+ + NADPH + O2 + vitamin D3 → calcidiol + H2O + NADP+  (cytosol)
   Genes: cyp2r1
   Evidence: PMID 15465040, 7937829

22. HMR_2118, EC 1.14.13.13
   calcidiol + H+ + NADPH + O2 → calcitriol + H2O + NADP+  (cytosol)
   Genes: LOC100705231 and cubn and cyp27b1
   Evidence: PMID 11856765, 12855575

23. HMR_2129, EC 1.14.13.-
   calcidiol + H+ + NADPH + O2 → 23s,25-dihydroxyvitamin D3 + H2O + NADP+  (cytosol)
   Genes: cyp4v2a or coq6
   Evidence: PMID 11012668

24. HMR_2131, EC 1.14.13.-
   23s,25-dihydroxyvitamin D3 + H+ + NADH + O2 → 23S,25,26-trihydroxyvitamin D3 + H2O + NAD+  (cytosol)
   Genes: cyp4v2a or coq6
   Evidence: PMID 11012668

25. HMR_2133, EC 1.14.13.-
   23S,25,26-trihydroxyvitamin D3 + O2 → 25-hydroxyvitamin D3-26,23-lactol + H2O2  (cytosol)
   Genes: cyp4v2a or coq6
   Evidence: PMID 11012668

26. HMR_2135, EC 1.14.13.-
   25-hydroxyvitamin D3-26,23-lactol + O2 → 25-hydroxyvitamin D3-26,23-lactone + H2O2  (cytosol)
   Genes: cyp4v2a or coq6
   Evidence: PMID 11012668

27. HMR_2137, EC 1.14.13.126
   calcidiol + H+ + NADPH + O2 → (24R)-24,25-dihydroxycalciol + H2O + NADP+  (cytosol)
   Genes: cyp24a1
   Evidence: PMID 12466393, 12485911

28. HMR_2139, EC 1.14.13.126
   (24R)-24,25-dihydroxycalciol + H+ + NADH + O2 → calcitetrol + H2O + NAD+  (cytosol)
   Genes: cyp24a1

29. HMR_2142, EC 1.14.13.-
   calcitetrol + H+ + NADPH + O2 → 24-oxo-1alpha,25-dihydroxyvitamin D3 + 2 H2O + NADP+  (cytosol)
   Genes: cyp4v2a or coq6

30. HMR_2144, EC 1.14.13.-
   24-oxo-1alpha,25-dihydroxyvitamin D3 + H+ + NADPH + O2 → 24-oxo-1alpha,23,25-trihydroxyvitamin D3 + H2O + NADP+  (cytosol)
   Genes: cyp4v2a or coq6
   Evidence: PMID 11012668

31. HMR_8014
   previtamin D3 ⇌ vitamin D3  (cytosol)

32. HMR_8013
   previtamin D3 ⇌ tachysterol 3  (cytosol)

33. RE3144, EC 2.3.1.16
   NADPH + O2 + 24,25,26,27-Tetranor-23-Oxo-Hydroxyvitamin D3 → calcitroic acid + H2O + NADP+  (cytosol)
   Evidence: PMID 11012668

34. RE3144
   NADPH + O2 + 24,25,26,27-Tetranor-23-Oxo-Hydroxyvitamin D3 → calcitroic acid + H2O + NADP+  (mitochondria)
   Genes: cyp24a1
   Evidence: PMID 11012668